Organism: Panicum virgatum
Source: PlantRegMap (part 11 of 12)

Genes with the motif in their promoter, continued:
Pavir.9KG622700 Pavir.9KG623700 Pavir.9KG624400 Pavir.9KG624700 Pavir.9KG625300 Pavir.9KG625800 Pavir.9KG629300 Pavir.9KG629500 Pavir.9KG629800 Pavir.9KG629900 Pavir.9KG630500 Pavir.9KG631500 Pavir.9KG631700 Pavir.9KG632300 Pavir.9KG632400 Pavir.9KG633200 Pavir.9KG633300 Pavir.9KG633600 Pavir.9KG633900 Pavir.9KG634300 Pavir.9KG634600 Pavir.9KG635400 Pavir.9KG635500 Pavir.9KG635600 Pavir.9KG635700
Pavir.9KG635800 Pavir.9KG635900 Pavir.9KG636500 Pavir.9KG637100 Pavir.9KG637600 Pavir.9KG637700 Pavir.9KG638100 Pavir.9KG638400 Pavir.9KG638600 Pavir.9KG639700 Pavir.9KG639900 Pavir.9KG640000 Pavir.9KG640100 Pavir.9KG640800 Pavir.9KG640900 Pavir.9KG641300 Pavir.9KG641500 Pavir.9KG642300 Pavir.9KG642400 Pavir.9KG643300 Pavir.9KG643500 Pavir.9KG643900 Pavir.9KG644300 Pavir.9KG644500 Pavir.9KG645300
Pavir.9KG645400 Pavir.9KG646200 Pavir.9KG646800 Pavir.9KG647100 Pavir.9KG648000 Pavir.9KG648800 Pavir.9KG649100 Pavir.9KG650900 Pavir.9KG651100 Pavir.9KG652200 Pavir.9KG652300 Pavir.9KG652700 Pavir.9KG653500 Pavir.9KG656200 Pavir.9NG000300 Pavir.9NG000500 Pavir.9NG000600 Pavir.9NG000700 Pavir.9NG001100 Pavir.9NG001400 Pavir.9NG001800 Pavir.9NG001900 Pavir.9NG002100 Pavir.9NG002300 Pavir.9NG002500
Pavir.9NG002800 Pavir.9NG003200 Pavir.9NG003700 Pavir.9NG003800 Pavir.9NG004900 Pavir.9NG005700 Pavir.9NG005800 Pavir.9NG005900 Pavir.9NG006400 Pavir.9NG006500 Pavir.9NG007300 Pavir.9NG007800 Pavir.9NG008000 Pavir.9NG008400 Pavir.9NG008700 Pavir.9NG009900 Pavir.9NG011100 Pavir.9NG011200 Pavir.9NG011500 Pavir.9NG011900 Pavir.9NG012100 Pavir.9NG012400 Pavir.9NG012600 Pavir.9NG012800 Pavir.9NG012900
Pavir.9NG013000 Pavir.9NG013700 Pavir.9NG013800 Pavir.9NG013900 Pavir.9NG014000 Pavir.9NG014300 Pavir.9NG014400 Pavir.9NG014500 Pavir.9NG014600 Pavir.9NG014700 Pavir.9NG015800 Pavir.9NG016100 Pavir.9NG016400 Pavir.9NG016500 Pavir.9NG016700 Pavir.9NG017100 Pavir.9NG018100 Pavir.9NG018800 Pavir.9NG019000 Pavir.9NG019500 Pavir.9NG019600 Pavir.9NG019800 Pavir.9NG020200 Pavir.9NG020800 Pavir.9NG020900
Pavir.9NG021000 Pavir.9NG021800 Pavir.9NG021900 Pavir.9NG022300 Pavir.9NG023600 Pavir.9NG025700 Pavir.9NG026000 Pavir.9NG026100 Pavir.9NG026500 Pavir.9NG026700 Pavir.9NG026800 Pavir.9NG026900 Pavir.9NG027100 Pavir.9NG027500 Pavir.9NG027700 Pavir.9NG027900 Pavir.9NG028100 Pavir.9NG028200 Pavir.9NG028300 Pavir.9NG028800 Pavir.9NG030200 Pavir.9NG030300 Pavir.9NG030400 Pavir.9NG030700 Pavir.9NG030800
Pavir.9NG031000 Pavir.9NG031100 Pavir.9NG031900 Pavir.9NG032100 Pavir.9NG032600 Pavir.9NG032700 Pavir.9NG032900 Pavir.9NG033100 Pavir.9NG033300 Pavir.9NG033500 Pavir.9NG033600 Pavir.9NG034500 Pavir.9NG035000 Pavir.9NG035300 Pavir.9NG037800 Pavir.9NG038200 Pavir.9NG038500 Pavir.9NG039300 Pavir.9NG039800 Pavir.9NG040200 Pavir.9NG040700 Pavir.9NG040900 Pavir.9NG041300 Pavir.9NG041500 Pavir.9NG041700
Pavir.9NG043000 Pavir.9NG044300 Pavir.9NG045100 Pavir.9NG045200 Pavir.9NG047100 Pavir.9NG047900 Pavir.9NG048800 Pavir.9NG049800 Pavir.9NG049900 Pavir.9NG050100 Pavir.9NG050300 Pavir.9NG050700 Pavir.9NG051100 Pavir.9NG051200 Pavir.9NG051300 Pavir.9NG052100 Pavir.9NG052200 Pavir.9NG053300 Pavir.9NG053400 Pavir.9NG053600 Pavir.9NG053700 Pavir.9NG054000 Pavir.9NG054700 Pavir.9NG054800 Pavir.9NG055300
Pavir.9NG055400 Pavir.9NG056000 Pavir.9NG056100 Pavir.9NG056300 Pavir.9NG056400 Pavir.9NG056500 Pavir.9NG056600 Pavir.9NG059900 Pavir.9NG060000 Pavir.9NG060800 Pavir.9NG061100 Pavir.9NG061200 Pavir.9NG061400 Pavir.9NG062200 Pavir.9NG062800 Pavir.9NG062900 Pavir.9NG063700 Pavir.9NG063900 Pavir.9NG064600 Pavir.9NG064900 Pavir.9NG065300 Pavir.9NG065500 Pavir.9NG065800 Pavir.9NG066900 Pavir.9NG067100
Pavir.9NG067700 Pavir.9NG068300 Pavir.9NG068500 Pavir.9NG069900 Pavir.9NG070200 Pavir.9NG070900 Pavir.9NG071800 Pavir.9NG071900 Pavir.9NG072000 Pavir.9NG072700 Pavir.9NG073600 Pavir.9NG073700 Pavir.9NG073800 Pavir.9NG073900 Pavir.9NG074100 Pavir.9NG074300 Pavir.9NG074800 Pavir.9NG074900 Pavir.9NG075100 Pavir.9NG075200 Pavir.9NG075700 Pavir.9NG075900 Pavir.9NG076500 Pavir.9NG077100 Pavir.9NG078400
Pavir.9NG078700 Pavir.9NG078800 Pavir.9NG078900 Pavir.9NG079700 Pavir.9NG079800 Pavir.9NG080300 Pavir.9NG081000 Pavir.9NG081200 Pavir.9NG082400 Pavir.9NG083500 Pavir.9NG083900 Pavir.9NG084300 Pavir.9NG084500 Pavir.9NG084600 Pavir.9NG084700 Pavir.9NG085500 Pavir.9NG085600 Pavir.9NG085900 Pavir.9NG086200 Pavir.9NG087200 Pavir.9NG088400 Pavir.9NG088500 Pavir.9NG088800 Pavir.9NG089000 Pavir.9NG089500
Pavir.9NG090900 Pavir.9NG091100 Pavir.9NG091400 Pavir.9NG092100 Pavir.9NG093200 Pavir.9NG093900 Pavir.9NG094000 Pavir.9NG094300 Pavir.9NG094600 Pavir.9NG095200 Pavir.9NG095300 Pavir.9NG095500 Pavir.9NG095700 Pavir.9NG095800 Pavir.9NG096400 Pavir.9NG096500 Pavir.9NG097300 Pavir.9NG098100 Pavir.9NG098300 Pavir.9NG098400 Pavir.9NG099000 Pavir.9NG099400 Pavir.9NG099600 Pavir.9NG100100 Pavir.9NG100200
Pavir.9NG100900 Pavir.9NG101200 Pavir.9NG101700 Pavir.9NG102300 Pavir.9NG102600 Pavir.9NG103300 Pavir.9NG103900 Pavir.9NG104100 Pavir.9NG105700 Pavir.9NG106700 Pavir.9NG107000 Pavir.9NG107400 Pavir.9NG108600 Pavir.9NG109600 Pavir.9NG109900 Pavir.9NG110300 Pavir.9NG110400 Pavir.9NG110700 Pavir.9NG110800 Pavir.9NG111900 Pavir.9NG112200 Pavir.9NG112400 Pavir.9NG112800 Pavir.9NG113300 Pavir.9NG113500
Pavir.9NG113700 Pavir.9NG113800 Pavir.9NG113900 Pavir.9NG114100 Pavir.9NG114800 Pavir.9NG115000 Pavir.9NG116400 Pavir.9NG117100 Pavir.9NG117600 Pavir.9NG117700 Pavir.9NG118700 Pavir.9NG119100 Pavir.9NG119500 Pavir.9NG119800 Pavir.9NG119900 Pavir.9NG120600 Pavir.9NG121600 Pavir.9NG122100 Pavir.9NG122200 Pavir.9NG122300 Pavir.9NG124000 Pavir.9NG124600 Pavir.9NG125200 Pavir.9NG125900 Pavir.9NG126100
Pavir.9NG126900 Pavir.9NG127000 Pavir.9NG128000 Pavir.9NG128300 Pavir.9NG128400 Pavir.9NG128900 Pavir.9NG129000 Pavir.9NG129700 Pavir.9NG130400 Pavir.9NG130500 Pavir.9NG130800 Pavir.9NG131300 Pavir.9NG132200 Pavir.9NG132300 Pavir.9NG132500 Pavir.9NG133000 Pavir.9NG133200 Pavir.9NG133300 Pavir.9NG133500 Pavir.9NG134100 Pavir.9NG134500 Pavir.9NG134800 Pavir.9NG135700 Pavir.9NG136000 Pavir.9NG136100
Pavir.9NG136300 Pavir.9NG137100 Pavir.9NG137500 Pavir.9NG137900 Pavir.9NG138600 Pavir.9NG139000 Pavir.9NG139400 Pavir.9NG140700 Pavir.9NG140800 Pavir.9NG141000 Pavir.9NG141600 Pavir.9NG141700 Pavir.9NG142100 Pavir.9NG142900 Pavir.9NG144000 Pavir.9NG144100 Pavir.9NG144400 Pavir.9NG145400 Pavir.9NG145900 Pavir.9NG146000 Pavir.9NG146100 Pavir.9NG146700 Pavir.9NG147400 Pavir.9NG148200 Pavir.9NG148300
Pavir.9NG148500 Pavir.9NG148700 Pavir.9NG150600 Pavir.9NG150900 Pavir.9NG151200 Pavir.9NG151300 Pavir.9NG151500 Pavir.9NG151600 Pavir.9NG152500 Pavir.9NG152700 Pavir.9NG153700 Pavir.9NG154600 Pavir.9NG155200 Pavir.9NG155700 Pavir.9NG156000 Pavir.9NG156200 Pavir.9NG156400 Pavir.9NG156600 Pavir.9NG156900 Pavir.9NG157400 Pavir.9NG157500 Pavir.9NG158200 Pavir.9NG158400 Pavir.9NG158700 Pavir.9NG159400
Pavir.9NG160300 Pavir.9NG160700 Pavir.9NG161600 Pavir.9NG161900 Pavir.9NG162600 Pavir.9NG162700 Pavir.9NG162800 Pavir.9NG164000 Pavir.9NG164100 Pavir.9NG164500 Pavir.9NG164800 Pavir.9NG165400 Pavir.9NG165700 Pavir.9NG166100 Pavir.9NG166600 Pavir.9NG166700 Pavir.9NG166900 Pavir.9NG167700 Pavir.9NG167800 Pavir.9NG168100 Pavir.9NG168600 Pavir.9NG168700 Pavir.9NG168900 Pavir.9NG169100 Pavir.9NG169500
Pavir.9NG169600 Pavir.9NG170000 Pavir.9NG170200 Pavir.9NG170500 Pavir.9NG170800 Pavir.9NG170900 Pavir.9NG171000 Pavir.9NG171100 Pavir.9NG171700 Pavir.9NG172200 Pavir.9NG173200 Pavir.9NG173600 Pavir.9NG173800 Pavir.9NG175200 Pavir.9NG175400 Pavir.9NG176100 Pavir.9NG176800 Pavir.9NG177000 Pavir.9NG177600 Pavir.9NG179800 Pavir.9NG179900 Pavir.9NG180200 Pavir.9NG181200 Pavir.9NG181500 Pavir.9NG182600
Pavir.9NG182900 Pavir.9NG184500 Pavir.9NG185000 Pavir.9NG185300 Pavir.9NG185400 Pavir.9NG185500 Pavir.9NG186000 Pavir.9NG186500 Pavir.9NG187700 Pavir.9NG187900 Pavir.9NG188400 Pavir.9NG189200 Pavir.9NG189800 Pavir.9NG189900 Pavir.9NG190000 Pavir.9NG190200 Pavir.9NG190800 Pavir.9NG191000 Pavir.9NG191700 Pavir.9NG192500 Pavir.9NG192900 Pavir.9NG193700 Pavir.9NG194000 Pavir.9NG194200 Pavir.9NG194300
Pavir.9NG195200 Pavir.9NG195300 Pavir.9NG195700 Pavir.9NG196300 Pavir.9NG196500 Pavir.9NG197600 Pavir.9NG198300 Pavir.9NG199600 Pavir.9NG199700 Pavir.9NG199900 Pavir.9NG200000 Pavir.9NG200100 Pavir.9NG200200 Pavir.9NG203200 Pavir.9NG203500 Pavir.9NG203700 Pavir.9NG204000 Pavir.9NG204100 Pavir.9NG204400 Pavir.9NG206000 Pavir.9NG206300 Pavir.9NG206500 Pavir.9NG206600 Pavir.9NG206900 Pavir.9NG207300
Pavir.9NG207800 Pavir.9NG208200 Pavir.9NG208500 Pavir.9NG209700 Pavir.9NG209800 Pavir.9NG210200 Pavir.9NG211300 Pavir.9NG212000 Pavir.9NG213200 Pavir.9NG214100 Pavir.9NG214200 Pavir.9NG215100 Pavir.9NG215200 Pavir.9NG216000 Pavir.9NG217500 Pavir.9NG218100 Pavir.9NG218700 Pavir.9NG219000 Pavir.9NG220400 Pavir.9NG220600 Pavir.9NG220800 Pavir.9NG221500 Pavir.9NG221700 Pavir.9NG221900 Pavir.9NG222400
Pavir.9NG222900 Pavir.9NG223200 Pavir.9NG224300 Pavir.9NG224800 Pavir.9NG225200 Pavir.9NG225500 Pavir.9NG225600 Pavir.9NG225800 Pavir.9NG225900 Pavir.9NG226000 Pavir.9NG226800 Pavir.9NG227100 Pavir.9NG227600 Pavir.9NG228300 Pavir.9NG228700 Pavir.9NG229500 Pavir.9NG229800 Pavir.9NG229900 Pavir.9NG230100 Pavir.9NG230700 Pavir.9NG231200 Pavir.9NG233100 Pavir.9NG233300 Pavir.9NG234700 Pavir.9NG235100
Pavir.9NG235400 Pavir.9NG235500 Pavir.9NG235700 Pavir.9NG236100 Pavir.9NG236900 Pavir.9NG237000 Pavir.9NG238100 Pavir.9NG238200 Pavir.9NG239200 Pavir.9NG241300 Pavir.9NG241500 Pavir.9NG242900 Pavir.9NG243000 Pavir.9NG243100 Pavir.9NG243200 Pavir.9NG243400 Pavir.9NG243600 Pavir.9NG243700 Pavir.9NG245200 Pavir.9NG245400 Pavir.9NG246200 Pavir.9NG246800 Pavir.9NG246900 Pavir.9NG247400 Pavir.9NG248300
Pavir.9NG248400 Pavir.9NG248600 Pavir.9NG251100 Pavir.9NG251200 Pavir.9NG251300 Pavir.9NG253200 Pavir.9NG254200 Pavir.9NG254300 Pavir.9NG254400 Pavir.9NG254500 Pavir.9NG254700 Pavir.9NG254800 Pavir.9NG254900 Pavir.9NG255500 Pavir.9NG256100 Pavir.9NG256700 Pavir.9NG258400 Pavir.9NG258800 Pavir.9NG259300 Pavir.9NG260700 Pavir.9NG261400 Pavir.9NG261800 Pavir.9NG262900 Pavir.9NG263200 Pavir.9NG263300
Pavir.9NG264000 Pavir.9NG264100 Pavir.9NG264400 Pavir.9NG264500 Pavir.9NG264600 Pavir.9NG265100 Pavir.9NG265200 Pavir.9NG265300 Pavir.9NG265600 Pavir.9NG266200 Pavir.9NG267300 Pavir.9NG267800 Pavir.9NG268200 Pavir.9NG268400 Pavir.9NG268600 Pavir.9NG269200 Pavir.9NG269300 Pavir.9NG270200 Pavir.9NG270400 Pavir.9NG270700 Pavir.9NG271300 Pavir.9NG271900 Pavir.9NG272100 Pavir.9NG272200 Pavir.9NG272900
Pavir.9NG275200 Pavir.9NG275400 Pavir.9NG275900 Pavir.9NG276500 Pavir.9NG276700 Pavir.9NG277200 Pavir.9NG277500 Pavir.9NG278500 Pavir.9NG278600 Pavir.9NG279100 Pavir.9NG279500 Pavir.9NG280000 Pavir.9NG280100 Pavir.9NG281100 Pavir.9NG281300 Pavir.9NG283200 Pavir.9NG283500 Pavir.9NG284200 Pavir.9NG285900 Pavir.9NG286300 Pavir.9NG286400 Pavir.9NG286500 Pavir.9NG287300 Pavir.9NG287400 Pavir.9NG287500
Pavir.9NG287900 Pavir.9NG288200 Pavir.9NG288400 Pavir.9NG288500 Pavir.9NG289600 Pavir.9NG289700 Pavir.9NG289800 Pavir.9NG289900 Pavir.9NG290000 Pavir.9NG290300 Pavir.9NG290700 Pavir.9NG290900 Pavir.9NG291800 Pavir.9NG291900 Pavir.9NG292000 Pavir.9NG292200 Pavir.9NG293400 Pavir.9NG293900 Pavir.9NG294400 Pavir.9NG294700 Pavir.9NG295200 Pavir.9NG295300 Pavir.9NG295900 Pavir.9NG296300 Pavir.9NG296600
Pavir.9NG296800 Pavir.9NG296900 Pavir.9NG297000 Pavir.9NG298900 Pavir.9NG299300 Pavir.9NG300900 Pavir.9NG301600 Pavir.9NG301800 Pavir.9NG302000 Pavir.9NG302300 Pavir.9NG302500 Pavir.9NG303000 Pavir.9NG303700 Pavir.9NG304000 Pavir.9NG304400 Pavir.9NG304700 Pavir.9NG305000 Pavir.9NG305200 Pavir.9NG305600 Pavir.9NG305900 Pavir.9NG306400 Pavir.9NG306700 Pavir.9NG307200 Pavir.9NG307300 Pavir.9NG307500
Pavir.9NG308200 Pavir.9NG308400 Pavir.9NG308700 Pavir.9NG309000 Pavir.9NG309300 Pavir.9NG309400 Pavir.9NG309600 Pavir.9NG310500 Pavir.9NG310800 Pavir.9NG310900 Pavir.9NG311300 Pavir.9NG312500 Pavir.9NG313600 Pavir.9NG314000 Pavir.9NG314600 Pavir.9NG315200 Pavir.9NG315900 Pavir.9NG316100 Pavir.9NG316500 Pavir.9NG316800 Pavir.9NG318100 Pavir.9NG320400 Pavir.9NG320900 Pavir.9NG321100 Pavir.9NG321500
Pavir.9NG321600 Pavir.9NG322000 Pavir.9NG324100 Pavir.9NG324200 Pavir.9NG324600 Pavir.9NG325200 Pavir.9NG325600 Pavir.9NG326600 Pavir.9NG326900 Pavir.9NG327300 Pavir.9NG327500 Pavir.9NG327800 Pavir.9NG328300 Pavir.9NG328800 Pavir.9NG328900 Pavir.9NG329000 Pavir.9NG330300 Pavir.9NG331400 Pavir.9NG331600 Pavir.9NG331900 Pavir.9NG332800 Pavir.9NG335300 Pavir.9NG336000 Pavir.9NG338500 Pavir.9NG339200
Pavir.9NG339300 Pavir.9NG339400 Pavir.9NG340100 Pavir.9NG340500 Pavir.9NG341100 Pavir.9NG341600 Pavir.9NG342600 Pavir.9NG342900 Pavir.9NG343000 Pavir.9NG343300 Pavir.9NG344100 Pavir.9NG346400 Pavir.9NG346600 Pavir.9NG347000 Pavir.9NG348800 Pavir.9NG348900 Pavir.9NG349000 Pavir.9NG349600 Pavir.9NG349800 Pavir.9NG349900 Pavir.9NG350600 Pavir.9NG350700 Pavir.9NG351700 Pavir.9NG353200 Pavir.9NG353400
Pavir.9NG354000 Pavir.9NG354500 Pavir.9NG357400 Pavir.9NG357900 Pavir.9NG358200 Pavir.9NG358300 Pavir.9NG358500 Pavir.9NG358800 Pavir.9NG359200 Pavir.9NG359500 Pavir.9NG359700 Pavir.9NG360200 Pavir.9NG361100 Pavir.9NG361600 Pavir.9NG361800 Pavir.9NG362300 Pavir.9NG362400 Pavir.9NG363400 Pavir.9NG364400 Pavir.9NG364700 Pavir.9NG365200 Pavir.9NG365600 Pavir.9NG366100 Pavir.9NG366400 Pavir.9NG367200
Pavir.9NG367600 Pavir.9NG368200 Pavir.9NG369300 Pavir.9NG369400 Pavir.9NG370000 Pavir.9NG370200 Pavir.9NG370500 Pavir.9NG371500 Pavir.9NG372000 Pavir.9NG372200 Pavir.9NG372800 Pavir.9NG373900 Pavir.9NG374000 Pavir.9NG374400 Pavir.9NG375000 Pavir.9NG375200 Pavir.9NG375600 Pavir.9NG376100 Pavir.9NG377200 Pavir.9NG377800 Pavir.9NG378100 Pavir.9NG378200 Pavir.9NG379900 Pavir.9NG380000 Pavir.9NG380300
Pavir.9NG380400 Pavir.9NG380900 Pavir.9NG381000 Pavir.9NG381600 Pavir.9NG381700 Pavir.9NG382200 Pavir.9NG382300 Pavir.9NG382700 Pavir.9NG382900 Pavir.9NG383600 Pavir.9NG383800 Pavir.9NG384300 Pavir.9NG384600 Pavir.9NG384700 Pavir.9NG385500 Pavir.9NG386200 Pavir.9NG387100 Pavir.9NG387300 Pavir.9NG387500 Pavir.9NG387600 Pavir.9NG388600 Pavir.9NG389100 Pavir.9NG390200 Pavir.9NG390700 Pavir.9NG391000
Pavir.9NG391600 Pavir.9NG392200 Pavir.9NG392400 Pavir.9NG392500 Pavir.9NG393000 Pavir.9NG393400 Pavir.9NG394800 Pavir.9NG395400 Pavir.9NG396000 Pavir.9NG396400 Pavir.9NG396500 Pavir.9NG397000 Pavir.9NG397200 Pavir.9NG397400 Pavir.9NG398000 Pavir.9NG398200 Pavir.9NG399100 Pavir.9NG401300 Pavir.9NG402100 Pavir.9NG402400 Pavir.9NG403100 Pavir.9NG403200 Pavir.9NG403900 Pavir.9NG405400 Pavir.9NG405500
Pavir.9NG406100 Pavir.9NG406300 Pavir.9NG406800 Pavir.9NG406900 Pavir.9NG407700 Pavir.9NG408300 Pavir.9NG408400 Pavir.9NG408900 Pavir.9NG409100 Pavir.9NG410600 Pavir.9NG410800 Pavir.9NG411000 Pavir.9NG411100 Pavir.9NG412900 Pavir.9NG413100 Pavir.9NG413300 Pavir.9NG413800 Pavir.9NG414000 Pavir.9NG414100 Pavir.9NG415300 Pavir.9NG415500 Pavir.9NG416500 Pavir.9NG417300 Pavir.9NG418400 Pavir.9NG418800
Pavir.9NG418900 Pavir.9NG419900 Pavir.9NG420400 Pavir.9NG420500 Pavir.9NG420800 Pavir.9NG420900 Pavir.9NG422600 Pavir.9NG423000 Pavir.9NG423500 Pavir.9NG424700 Pavir.9NG424800 Pavir.9NG426100 Pavir.9NG428400 Pavir.9NG429800 Pavir.9NG429900 Pavir.9NG430100 Pavir.9NG431500 Pavir.9NG431700 Pavir.9NG432000 Pavir.9NG432200 Pavir.9NG432300 Pavir.9NG432800 Pavir.9NG433200 Pavir.9NG433600 Pavir.9NG435000
Pavir.9NG435800 Pavir.9NG435900 Pavir.9NG436200 Pavir.9NG436900 Pavir.9NG437300 Pavir.9NG438100 Pavir.9NG438400 Pavir.9NG438600 Pavir.9NG438800 Pavir.9NG439400 Pavir.9NG439500 Pavir.9NG439600 Pavir.9NG439700 Pavir.9NG439900 Pavir.9NG440100 Pavir.9NG440500 Pavir.9NG440600 Pavir.9NG441500 Pavir.9NG442000 Pavir.9NG442500 Pavir.9NG442600 Pavir.9NG443000 Pavir.9NG443500 Pavir.9NG443800 Pavir.9NG444100
Pavir.9NG444300 Pavir.9NG444700 Pavir.9NG445500 Pavir.9NG445600 Pavir.9NG445700 Pavir.9NG445800 Pavir.9NG446200 Pavir.9NG446500 Pavir.9NG447000 Pavir.9NG447800 Pavir.9NG447900 Pavir.9NG448200 Pavir.9NG449300 Pavir.9NG449400 Pavir.9NG450000 Pavir.9NG452100 Pavir.9NG452200 Pavir.9NG452700 Pavir.9NG452800 Pavir.9NG453700 Pavir.9NG454100 Pavir.9NG454400 Pavir.9NG455300 Pavir.9NG456400 Pavir.9NG456500
Pavir.9NG459700 Pavir.9NG459800 Pavir.9NG460600 Pavir.9NG461400 Pavir.9NG462700 Pavir.9NG463800 Pavir.9NG463900 Pavir.9NG464400 Pavir.9NG464500 Pavir.9NG465800 Pavir.9NG466000 Pavir.9NG466100 Pavir.9NG466300 Pavir.9NG467700 Pavir.9NG468000 Pavir.9NG468200 Pavir.9NG469000 Pavir.9NG469200 Pavir.9NG469400 Pavir.9NG469700 Pavir.9NG470100 Pavir.9NG470200 Pavir.9NG471200 Pavir.9NG471300 Pavir.9NG471500
Pavir.9NG471700 Pavir.9NG475100 Pavir.9NG475700 Pavir.9NG476300 Pavir.9NG476400 Pavir.9NG476700 Pavir.9NG476900 Pavir.9NG477000 Pavir.9NG477800 Pavir.9NG477900 Pavir.9NG478500 Pavir.9NG478600 Pavir.9NG479100 Pavir.9NG479500 Pavir.9NG479900 Pavir.9NG480100 Pavir.9NG480600 Pavir.9NG482400 Pavir.9NG483200 Pavir.9NG483500 Pavir.9NG483800 Pavir.9NG484500 Pavir.9NG484600 Pavir.9NG485200 Pavir.9NG485700
Pavir.9NG486200 Pavir.9NG486500 Pavir.9NG487600 Pavir.9NG488100 Pavir.9NG488400 Pavir.9NG489100 Pavir.9NG490200 Pavir.9NG490500 Pavir.9NG490600 Pavir.9NG490900 Pavir.9NG491300 Pavir.9NG491400 Pavir.9NG491700 Pavir.9NG491800 Pavir.9NG492200 Pavir.9NG492500 Pavir.9NG492800 Pavir.9NG494200 Pavir.9NG494400 Pavir.9NG494600 Pavir.9NG495000 Pavir.9NG497400 Pavir.9NG498100 Pavir.9NG498300 Pavir.9NG499600
Pavir.9NG500000 Pavir.9NG500200 Pavir.9NG500400 Pavir.9NG500900 Pavir.9NG501700 Pavir.9NG503300 Pavir.9NG504300 Pavir.9NG505000 Pavir.9NG505100 Pavir.9NG506500 Pavir.9NG507300 Pavir.9NG508200 Pavir.9NG509600 Pavir.9NG509700 Pavir.9NG510000 Pavir.9NG510100 Pavir.9NG512000 Pavir.9NG512800 Pavir.9NG513100 Pavir.9NG513200 Pavir.9NG514000 Pavir.9NG514200 Pavir.9NG514300 Pavir.9NG514700 Pavir.9NG514900
Pavir.9NG515700 Pavir.9NG516000 Pavir.9NG516300 Pavir.9NG516800 Pavir.9NG517500 Pavir.9NG518300 Pavir.9NG518400 Pavir.9NG519300 Pavir.9NG519700 Pavir.9NG520100 Pavir.9NG520200 Pavir.9NG520800 Pavir.9NG521100 Pavir.9NG521900 Pavir.9NG523900 Pavir.9NG524800 Pavir.9NG524900 Pavir.9NG525100 Pavir.9NG525200 Pavir.9NG526500 Pavir.9NG527200 Pavir.9NG527300 Pavir.9NG527700 Pavir.9NG528200 Pavir.9NG528300
Pavir.9NG528600 Pavir.9NG529300 Pavir.9NG530900 Pavir.9NG531200 Pavir.9NG531400 Pavir.9NG532500 Pavir.9NG532800 Pavir.9NG532900 Pavir.9NG533500 Pavir.9NG533600 Pavir.9NG533800 Pavir.9NG535100 Pavir.9NG535300 Pavir.9NG535500 Pavir.9NG535600 Pavir.9NG535800 Pavir.9NG536800 Pavir.9NG537600 Pavir.9NG538100 Pavir.9NG538200 Pavir.9NG538500 Pavir.9NG539000 Pavir.9NG539200 Pavir.9NG539300 Pavir.9NG539800
Pavir.9NG540100 Pavir.9NG540700 Pavir.9NG542000 Pavir.9NG542500 Pavir.9NG543100 Pavir.9NG543300 Pavir.9NG543400 Pavir.9NG544000 Pavir.9NG544100 Pavir.9NG544300 Pavir.9NG545700 Pavir.9NG546500 Pavir.9NG547000 Pavir.9NG547200 Pavir.9NG547300 Pavir.9NG547400 Pavir.9NG548100 Pavir.9NG548200 Pavir.9NG549400 Pavir.9NG550600 Pavir.9NG550800 Pavir.9NG551300 Pavir.9NG552100 Pavir.9NG552400 Pavir.9NG552800
Pavir.9NG552900 Pavir.9NG553800 Pavir.9NG555200 Pavir.9NG555300 Pavir.9NG556600 Pavir.9NG557400 Pavir.9NG557500 Pavir.9NG557900 Pavir.9NG558000 Pavir.9NG558100 Pavir.9NG558600 Pavir.9NG558900 Pavir.9NG559000 Pavir.9NG559200 Pavir.9NG559300 Pavir.9NG560200 Pavir.9NG561400 Pavir.9NG561900 Pavir.9NG562100 Pavir.9NG562500 Pavir.9NG562900 Pavir.9NG564700 Pavir.9NG564900 Pavir.9NG565100 Pavir.9NG565200
Pavir.9NG565300 Pavir.9NG565500 Pavir.9NG565900 Pavir.9NG566500 Pavir.9NG567200 Pavir.9NG570300 Pavir.9NG570800 Pavir.9NG571000 Pavir.9NG571100 Pavir.9NG571200 Pavir.9NG572700 Pavir.9NG572800 Pavir.9NG573100 Pavir.9NG573600 Pavir.9NG573900 Pavir.9NG574200 Pavir.9NG574300 Pavir.9NG574400 Pavir.9NG574600 Pavir.9NG574800 Pavir.9NG575000 Pavir.9NG575200 Pavir.9NG575300 Pavir.9NG576200 Pavir.9NG576900
Pavir.9NG577100 Pavir.9NG577200 Pavir.9NG579200 Pavir.9NG580300 Pavir.9NG580400 Pavir.9NG580800 Pavir.9NG580900 Pavir.9NG581800 Pavir.9NG582900 Pavir.9NG583100 Pavir.9NG583400 Pavir.9NG583500 Pavir.9NG584500 Pavir.9NG584700 Pavir.9NG584800 Pavir.9NG584900 Pavir.9NG585000 Pavir.9NG585600 Pavir.9NG585800 Pavir.9NG586300 Pavir.9NG586500 Pavir.9NG586900 Pavir.9NG587100 Pavir.9NG587500 Pavir.9NG587600
Pavir.9NG588400 Pavir.9NG589300 Pavir.9NG589800 Pavir.9NG590000 Pavir.9NG590700 Pavir.9NG591000 Pavir.9NG592100 Pavir.9NG592600 Pavir.9NG592800 Pavir.9NG592900 Pavir.9NG593000 Pavir.9NG593100 Pavir.9NG593300 Pavir.9NG593400 Pavir.9NG594300 Pavir.9NG594700 Pavir.9NG594900 Pavir.9NG595100 Pavir.9NG595300 Pavir.9NG596000 Pavir.9NG596100 Pavir.9NG596300 Pavir.9NG596400 Pavir.9NG596700 Pavir.9NG596900
Pavir.9NG597700 Pavir.9NG598500 Pavir.9NG599700 Pavir.9NG601000 Pavir.9NG601100 Pavir.9NG602000 Pavir.9NG603000 Pavir.9NG603300 Pavir.9NG603400 Pavir.9NG603500 Pavir.9NG603800 Pavir.9NG604400 Pavir.9NG604600 Pavir.9NG605400 Pavir.9NG605700 Pavir.9NG606200 Pavir.9NG606600 Pavir.9NG607200 Pavir.9NG609500 Pavir.9NG610700 Pavir.9NG611500 Pavir.9NG613300 Pavir.9NG613500 Pavir.9NG613700 Pavir.9NG613800
Pavir.9NG614300 Pavir.9NG614700 Pavir.9NG615100 Pavir.9NG615400 Pavir.9NG616200 Pavir.9NG616500 Pavir.9NG616700 Pavir.9NG616800 Pavir.9NG616900 Pavir.9NG617000 Pavir.9NG617600 Pavir.9NG617700 Pavir.9NG618500 Pavir.9NG618600 Pavir.9NG618700 Pavir.9NG619100 Pavir.9NG619300 Pavir.9NG619800 Pavir.9NG620600 Pavir.9NG621100 Pavir.9NG621500 Pavir.9NG621700 Pavir.9NG622500 Pavir.9NG622600 Pavir.9NG623100
Pavir.9NG624200 Pavir.9NG624300 Pavir.9NG626200 Pavir.9NG626700 Pavir.9NG626900 Pavir.9NG627300 Pavir.9NG628200 Pavir.9NG628500 Pavir.9NG628800 Pavir.9NG629200 Pavir.9NG629300 Pavir.9NG629400 Pavir.9NG629500 Pavir.9NG629800 Pavir.9NG630300 Pavir.9NG630700 Pavir.9NG630900 Pavir.9NG631000 Pavir.9NG631100 Pavir.9NG631800 Pavir.9NG632000 Pavir.9NG632200 Pavir.9NG633900 Pavir.9NG634100 Pavir.9NG634200
Pavir.9NG634300 Pavir.9NG635600 Pavir.9NG636800 Pavir.9NG637300 Pavir.9NG637800 Pavir.9NG638600 Pavir.9NG639200 Pavir.9NG640100 Pavir.9NG640300 Pavir.9NG640800 Pavir.9NG641300 Pavir.9NG641500 Pavir.9NG641700 Pavir.9NG641800 Pavir.9NG642300 Pavir.9NG642700 Pavir.9NG643000 Pavir.9NG643300 Pavir.9NG643600 Pavir.9NG645400 Pavir.9NG646500 Pavir.9NG647500 Pavir.9NG648100 Pavir.9NG648200 Pavir.9NG648400
Pavir.9NG651200 Pavir.9NG651400 Pavir.9NG651700 Pavir.9NG652400 Pavir.9NG652500 Pavir.9NG652900 Pavir.9NG653200 Pavir.9NG653300 Pavir.9NG653900 Pavir.9NG654500 Pavir.9NG655400 Pavir.9NG656300 Pavir.9NG656600 Pavir.9NG657300 Pavir.9NG657900 Pavir.9NG658100 Pavir.9NG658300 Pavir.9NG658700 Pavir.9NG658900 Pavir.9NG659000 Pavir.9NG659400 Pavir.9NG659700 Pavir.9NG660200 Pavir.9NG660600 Pavir.9NG661400
Pavir.9NG663500 Pavir.9NG663800 Pavir.9NG663900 Pavir.9NG664200 Pavir.9NG664400 Pavir.9NG664600 Pavir.9NG664800 Pavir.9NG666900 Pavir.9NG667200 Pavir.9NG667400 Pavir.9NG667500 Pavir.9NG668200 Pavir.9NG668400 Pavir.9NG669700 Pavir.9NG670600 Pavir.9NG670700 Pavir.9NG670800 Pavir.9NG672000 Pavir.9NG672200 Pavir.9NG672700 Pavir.9NG672800 Pavir.9NG673100 Pavir.9NG674300 Pavir.9NG674500 Pavir.9NG674800
Pavir.9NG675200 Pavir.9NG675300 Pavir.9NG675600 Pavir.9NG676500 Pavir.9NG676800 Pavir.9NG678600 Pavir.9NG679000 Pavir.9NG679100 Pavir.9NG679400 Pavir.9NG679500 Pavir.9NG679600 Pavir.9NG679900 Pavir.9NG680400 Pavir.9NG680500 Pavir.9NG680800 Pavir.9NG681100 Pavir.9NG681200 Pavir.9NG681500 Pavir.9NG681600 Pavir.9NG681700 Pavir.9NG682100 Pavir.9NG682200 Pavir.9NG682400 Pavir.9NG682500 Pavir.9NG682800
Pavir.9NG683400 Pavir.9NG685400 Pavir.9NG685800 Pavir.9NG686600 Pavir.9NG686700 Pavir.9NG687500 Pavir.9NG687600 Pavir.9NG688300 Pavir.9NG688400 Pavir.9NG689700 Pavir.9NG689800 Pavir.9NG689900 Pavir.9NG690400 Pavir.9NG690500 Pavir.9NG691000 Pavir.9NG691900 Pavir.9NG692900 Pavir.9NG694000 Pavir.9NG694100 Pavir.9NG694600 Pavir.9NG694900 Pavir.9NG695500 Pavir.9NG695700 Pavir.9NG695800 Pavir.9NG695900
Pavir.9NG698200 Pavir.9NG698800 Pavir.9NG699700 Pavir.9NG699800 Pavir.9NG699900 Pavir.9NG700600 Pavir.9NG700800 Pavir.9NG700900 Pavir.9NG702400 Pavir.9NG703700 Pavir.9NG703900 Pavir.9NG704500 Pavir.9NG705300 Pavir.9NG705400 Pavir.9NG706500 Pavir.9NG707200 Pavir.9NG707300 Pavir.9NG707800 Pavir.9NG708000 Pavir.9NG708100 Pavir.9NG708700 Pavir.9NG708800 Pavir.9NG709400 Pavir.9NG709600 Pavir.9NG712100
Pavir.9NG712300 Pavir.9NG713100 Pavir.9NG713600 Pavir.9NG714000 Pavir.9NG714400 Pavir.9NG715100 Pavir.9NG716500 Pavir.9NG716600 Pavir.9NG717700 Pavir.9NG718200 Pavir.9NG718400 Pavir.9NG718600 Pavir.9NG718700 Pavir.9NG719300 Pavir.9NG719400 Pavir.9NG719500 Pavir.9NG720400 Pavir.9NG720600 Pavir.9NG721200 Pavir.9NG721500 Pavir.9NG721900 Pavir.9NG724300 Pavir.9NG724400 Pavir.9NG725300 Pavir.9NG725700
Pavir.9NG726000 Pavir.9NG727400 Pavir.9NG727700 Pavir.9NG728000 Pavir.9NG728200 Pavir.9NG729500 Pavir.9NG729900 Pavir.9NG730100 Pavir.9NG730200 Pavir.9NG730300 Pavir.9NG731200 Pavir.9NG731300 Pavir.9NG731500 Pavir.9NG733800 Pavir.9NG733900 Pavir.9NG734600 Pavir.9NG736400 Pavir.9NG736600 Pavir.9NG736700 Pavir.9NG736800 Pavir.9NG736900 Pavir.9NG737300 Pavir.9NG737600 Pavir.9NG737700 Pavir.9NG738000
Pavir.9NG738400 Pavir.9NG738700 Pavir.9NG738800 Pavir.9NG739300 Pavir.9NG740100 Pavir.9NG740200 Pavir.9NG740500 Pavir.9NG740800 Pavir.9NG742200 Pavir.9NG742900 Pavir.9NG743700 Pavir.9NG744000 Pavir.9NG744400 Pavir.9NG746200 Pavir.9NG747500 Pavir.9NG748100 Pavir.9NG748500 Pavir.9NG748600 Pavir.9NG748700 Pavir.9NG750000 Pavir.9NG750100 Pavir.9NG750600 Pavir.9NG751900 Pavir.9NG752200 Pavir.9NG752300
Pavir.9NG753000 Pavir.9NG753500 Pavir.9NG753700 Pavir.9NG754000 Pavir.9NG754900 Pavir.9NG756000 Pavir.9NG756200 Pavir.9NG756300 Pavir.9NG757900 Pavir.9NG758000 Pavir.9NG758200 Pavir.9NG758300 Pavir.9NG758800 Pavir.9NG759500 Pavir.9NG759800 Pavir.9NG759900 Pavir.9NG760300 Pavir.9NG760400 Pavir.9NG760700 Pavir.9NG760900 Pavir.9NG761500 Pavir.9NG761600 Pavir.9NG761700 Pavir.9NG762500 Pavir.9NG762600
Pavir.9NG763100 Pavir.9NG764200 Pavir.9NG765200 Pavir.9NG766000 Pavir.9NG766200 Pavir.9NG766400 Pavir.9NG766500 Pavir.9NG766600 Pavir.9NG767600 Pavir.9NG768300 Pavir.9NG771000 Pavir.9NG771200 Pavir.9NG771600 Pavir.9NG771900 Pavir.9NG773000 Pavir.9NG773800 Pavir.9NG774100 Pavir.9NG774400 Pavir.9NG775700 Pavir.9NG775900 Pavir.9NG776300 Pavir.9NG776400 Pavir.9NG776700 Pavir.9NG777200 Pavir.9NG777500

Regulon: Pavir.1NG506500 targets
